Organism: Homoserinibacter YIM 151385, genome GCF_027912415.1 (Actinomycetota); 7 of 8 orthologous groups of one pathway present.

- Zwf, Glucose-6-phosphate dehydrogenase (COG0364; EC 1.1.1.49): OF852_RS03150 (WP_271120363.1, 513 aa)
  D-glucose 6-phosphate + NADP(+) = 6-phospho-D-glucono-1,5-lactone + NADPH + H(+)
- Pgl, 6-phosphogluconolactonase (COG0363; EC 3.1.1.31): OF852_RS03160 (WP_271120365.1, 266 aa), OF852_RS07405 (WP_271118538.1, 256 aa)
  6-phospho-D-glucono-1,5-lactone + H2O = 6-phospho-D-gluconate + H(+)
- Gnd, 6-phosphogluconate dehydrogenase (COG0362; EC 1.1.1.44): OF852_RS00035 (WP_271121184.1, 467 aa)
  6-phospho-D-gluconate + NADP(+) = D-ribulose 5-phosphate + CO2 + NADPH
- Rpe, Ribulose-5-phosphate 3-epimerase (COG0036; EC 5.1.3.1): OF852_RS03395 (WP_271120408.1, 220 aa), OF852_RS08625 (WP_271118759.1, 214 aa)
  D-ribulose 5-phosphate = D-xylulose 5-phosphate
- RpiB, Ribose 5-phosphate isomerase B (COG0698; EC 5.3.1.6): OF852_RS05490 (WP_271120795.1, 163 aa)
  aldehydo-D-ribose 5-phosphate = D-ribulose 5-phosphate
- TktA, Transketolase (COG0021; EC 2.2.1.1): OF852_RS03135 (WP_271120360.1, 693 aa)
  D-sedoheptulose 7-phosphate + D-glyceraldehyde 3-phosphate = aldehydo-D-ribose 5-phosphate + D-xylulose 5-phosphate
- TalB, Transaldolase (COG0176; EC 2.2.1.2): OF852_RS03140 (WP_271120361.1, 369 aa), OF852_RS08645 (WP_271118763.1, 224 aa)
  D-sedoheptulose 7-phosphate + D-glyceraldehyde 3-phosphate = D-erythrose 4-phosphate + beta-D-fructose 6-phosphate
Not found in this genome: RpiA (COG0120)

Pathway or system: Pentose phosphate pathway.
